Organism: Lotus japonicus
Source: MapMan bin assignment (MapMan store resource 543)

Genes assigned to this bin (1):
- lotjagi1g1v0096400

MapMan bin: Cell division > meiotic recombination > meiotic initiation > transcription factor (MMD1/DUET)
Identifier: 13.3.1.3
Parent bin: Cell division > meiotic recombination > meiotic initiation
